Carbapenem biosynthesis - Methylobacterium fujisawaense
KEGG pathway mfuj00332
Organism: Methylobacterium fujisawaense (Prokaryotes > Bacteria > Alphaproteobacteria > Methylobacterium)
The steps and any description are KEGG's general ones. This genome's genes are matched to them by orthology.
Only part of this genome's gene assignments is listed here.
Class: Metabolism > Biosynthesis of other secondary metabolites

Carbapenems are broad-spectrum beta-lactam antibiotics, which are often considered as the antibiotics of last resort. A naturally occurring carbapenem, thienamycin, was first discovered in Streptomyces cattleya. This diagram shows how a simple carbapenem, carbapenem-3-carboxylate, is synthesized from malonyl-CoA and pyrroline-5-carboxylate. For structurally complex carbapenems, such as thienamycin, olivanic acid, epi-thienamycin and carbapenems of the OA-6129 group, uncertainty remains about the mechanism and timing for the inversion of the C-5 carbapenam bridgehead, the desaturation of the C-2/C-3 bond and the attachment of the C-2 and C-6 side chains.

Reactions
* L-Glutamate => L-Glutamyl 5-phosphate. ATP + L-Glutamate <=> ADP + L-Glutamyl 5-phosphate (R00239, EC 2.7.2.11). Catalysed by glutamate 5-kinase: proB (ABC766_10460).
